Two-component system - Nitrosopumilus zosterae
KEGG pathway nzt02020
Organism: Nitrosopumilus zosterae (Prokaryotes > Archaea > Nitrososphaerota > Nitrosopumilus)
Projected from a reference pathway through KEGG orthologs, so not all of it need apply to this organism.
Class: Environmental Information Processing > Signal transduction

## Genes
  NZOSNM25_001540: phosphate ABC transporter substrate-binding protein PstS [K02040]
  NZOSNM25_000161: CoA ester lyase [K01644; EC 4.1.3.34]
  NZOSNM25_000975: NADP-dependent malic enzyme [K00027; EC 1.1.1.38]
  NZOSNM25_000266: P-II family nitrogen regulator [K04751]
  NZOSNM25_000485: P-II family nitrogen regulator [K04751]
  NZOSNM25_001403: P-II family nitrogen regulator [K04751]
  NZOSNM25_001406: type I glutamate--ammonia ligase [K01915; EC 6.3.1.2]
  NZOSNM25_000012: type I glutamate--ammonia ligase [K01915; EC 6.3.1.2]
  NZOSNM25_000149: thiolase domain-containing protein [K00626; EC 2.3.1.9]
  NZOSNM25_001093: thiolase family protein [K00626; EC 2.3.1.9]
  NZOSNM25_000163: response regulator [K03413]
  NZOSNM25_000459: response regulator [K03413]
  NZOSNM25_000660: response regulator [K03413]
  NZOSNM25_000739: response regulator [K03413]
  NZOSNM25_000744: response regulator [K03413]
  NZOSNM25_000823: response regulator [K03413]
  NZOSNM25_001896: response regulator [K03413]
  NZOSNM25_000789: response regulator [K03413]
  NZOSNM25_001787: response regulator [K03413]
  NZOSNM25_001788: response regulator [K03413]
  NZOSNM25_000748: chemotaxis-specific protein-glutamate methyltransferase CheB [K03412; EC 3.1.1.61, 3.5.1.44]
  NZOSNM25_000245: cytochrome b N-terminal domain-containing protein [K00412]
